L-glutamate degradation via mesaconate pathway in Thermacetogenium phaeum DSM 12270

Class: Amino-acid degradation. Proteins placed by automatic annotation (unreviewed entries).

Sub-pathway: acetate and pyruvate from L-glutamate
Step 1 of 4: methylaspartate mutase (EC 5.4.99.1). Genes: glmS (Tph_c20280, K4LJJ0), glmE (Tph_c20260, K4LJT5)
  (2S,3S)-3-methyl-L-aspartate = L-glutamate [RHEA:12857]
Step 2 of 4: methylaspartate ammonia-lyase (EC 4.3.1.2). Genes: Tph_c20250 (K4LW34)
  (2S,3S)-3-methyl-L-aspartate = mesaconate + NH4(+) [RHEA:12829]
